Chromatin organisation > DNA methylation > RNA-directed DNA methylation (RdDM) pathway > stabilization factor (SGS3)
Triticum turgidum, MapMan bin assignment (PLAZA 5.0)

Identifier: 12.5.1.3
Parent bin: Chromatin organisation > DNA methylation > RNA-directed DNA methylation (RdDM) pathway

Genes assigned to this bin (5):
TRITD1Av1G001920, TRITD4Av1G261880, TRITD5Av1G080860, TRITD5Bv1G063730, TRITD7Av1G000050
